# RNA processing > mRNA silencing > miRNA pathway > miRNA degradation

Organism: Marchantia polymorpha
Source: MapMan bin assignment (MapMan store resource 538)

RNA processing > mRNA silencing > miRNA pathway > miRNA degradation > uridylyltransferase (URT1) (1):
mapoly0079s0057

RNA processing > mRNA silencing > miRNA pathway > miRNA degradation > methylated miRNA exoribonuclease (SDN) (3):
mapoly0033s0099 mapoly0062s0092 mapoly0062s0093

RNA processing > mRNA silencing > miRNA pathway > miRNA degradation > unmethylated miRNA exoribonuclease (ATRM2) (1):
- mapoly0054s0112

Identifier: 16.5.2.3
Parent bin: RNA processing > mRNA silencing > miRNA pathway
Child terms with annotated genes: RNA processing > mRNA silencing > miRNA pathway > miRNA degradation > uridylyltransferase (URT1) (1); RNA processing > mRNA silencing > miRNA pathway > miRNA degradation > methylated miRNA exoribonuclease (SDN) (3); RNA processing > mRNA silencing > miRNA pathway > miRNA degradation > unmethylated miRNA exoribonuclease (ATRM2) (1)
